A KEGG organism pathway
Organism: Maricurvus nonylphenolicus (Prokaryotes > Bacteria > other Gammaproteobacteria > Maricurvus)
Projected from a reference pathway through KEGG orthologs, so not all of it need apply to this organism.
Only part of this genome's gene assignments is listed here.

## Reactions
- Palmitoyl-CoA => Hexadecanoic acid. Palmitoyl-CoA + H2O <=> CoA + Hexadecanoic acid (R01274, EC 3.1.2.20, 3.1.2.-). Catalysed by acyl-CoA thioesterase II: tesB_1 (R50073_01390), tesB_2 (R50073_20850); acyl-CoA thioesterase: yciA (R50073_48530).

Name of this pathway: Biosynthesis of unsaturated fatty acids - Maricurvus nonylphenolicus
KEGG pathway mny01040
Class: Metabolism > Lipid metabolism
